Mycoplasmopsis bovis NADC81

Carbohydrate-active enzymes of this genome, by CAZy family (locus or protein name [GenBank protein]).
Taxonomy ID: 28903
Lineage: cellular organisms; Bacteria; Bacillati; Mycoplasmatota; Mycoplasmoidales; Metamycoplasmataceae; Mycoplasmopsis
GlycosylTransferases (GT) in 3 proteins

GT2 (3): FG867_02835 [UJB27687.1]; FG867_00330 [UJB27279.1]; FG867_02500 [UJB27627.1]